A KEGG organism pathway
Organism: Streptomyces buecherae (Prokaryotes > Bacteria > Actinomycetota > Streptomyces)
Projected from a reference pathway through KEGG orthologs, so not all of it need apply to this organism.

[Reactions]
* 2-Hydroxy-5-methyl-1-naphthoate => 2,7-Dihydroxy-5-methyl-1-naphthoate. 2-Hydroxy-5-methyl-1-naphthoate + 2 Reduced ferredoxin + 2 H+ + Oxygen <=> 2,7-Dihydroxy-5-methyl-1-naphthoate + 2 Oxidized ferredoxin + H2O (R10796, EC 1.14.15.31). Catalysed by 2-hydroxy-5-methyl-1-naphthoate 7-hydroxylase: H7H31_25020, H7H31_06885.
* (S)-beta-Tyrosyl-[pcp] => (S)-3-Chloro-beta-tyrosyl-[pcp]. (S)-beta-Tyrosyl-[pcp] + FADH2 + Cl- + Oxygen + H+ <=> (S)-3-Chloro-beta-tyrosyl-[pcp] + FAD + 2 H2O (R11368, EC 1.14.19.-). Catalysed by flavin reductase: H7H31_25395.
* (R)-2-Aza-beta-tyrosyl-[pcp] => (R)-2-Aza-3-chloro-beta-tyrosyl-[pcp]. (R)-2-Aza-beta-tyrosyl-[pcp] + FADH2 + Cl- + Oxygen + H+ <=> (R)-2-Aza-3-chloro-beta-tyrosyl-[pcp] + FAD + 2 H2O (R11393, EC 1.14.19.-). Catalysed by flavin reductase: H7H31_25395.
* NDP-2-amino-4-oxo-2,6-dideoxy-D-galactose <=> NDP-2-amino-2,6-dideoxy-D-galactose (R11433). Catalysed by NDP-hexose 4-ketoreductase: H7H31_32290, H7H31_10535.

[Other genes on the map]
* H7H31_27470: alpha/beta fold hydrolase [K21159]

Name of this pathway: Biosynthesis of enediyne antibiotics - Streptomyces buecherae
KEGG pathway sby01059
Class: Metabolism > Metabolism of terpenoids and polyketides
